IMP biosynthesis via de novo pathway in Streptococcus pyogenes serotype M1

Class: Purine metabolism. Proteins placed by automatic annotation (unreviewed entries).

Sub-pathway: 5-amino-1-(5-phospho-D-ribosyl)imidazole-4-carboxylate from 5-amino-1-(5-phospho-D-ribosyl)imidazole (N5-CAIR route)
Step 1 of 2: 5-(carboxyamino)imidazole ribonucleotide synthase (EC 6.3.4.18). Genes: purK (SPy_0034, Q9A1Y5)
  5-amino-1-(5-phospho-beta-D-ribosyl)imidazole + hydrogencarbonate + ATP = 5-carboxyamino-1-(5-phospho-D-ribosyl)imidazole + ADP + phosphate + 2 H(+) [RHEA:19317]
Step 2 of 2: 5-(carboxyamino)imidazole ribonucleotide mutase (EC 5.4.99.18). Genes: purE (SPy_0033, Q9A1Y6)
  5-carboxyamino-1-(5-phospho-D-ribosyl)imidazole + H(+) = 5-amino-1-(5-phospho-D-ribosyl)imidazole-4-carboxylate [RHEA:13193]

Sub-pathway: 5-amino-1-(5-phospho-D-ribosyl)imidazole-4-carboxamide from 5-amino-1-(5-phospho-D-ribosyl)imidazole-4-carboxylate
Step 2 of 2: adenylosuccinate lyase (EC 4.3.2.2). Genes: purB (SPy_0036, Q9A1Y3)
  N(6)-(1,2-dicarboxyethyl)-AMP = fumarate + AMP [RHEA:16853]
  (2S)-2-[5-amino-1-(5-phospho-beta-D-ribosyl)imidazole-4-carboxamido]succinate = 5-amino-1-(5-phospho-beta-D-ribosyl)imidazole-4-carboxamide + fumarate [RHEA:23920]

Sub-pathway: N(1)-(5-phospho-D-ribosyl)glycinamide from 5-phospho-alpha-D-ribose 1-diphosphate
Step 1 of 2: amidophosphoribosyltransferase (EC 2.4.2.14). Genes: purF (SPy_0026, Q9A1Z1)
  5-phospho-beta-D-ribosylamine + L-glutamate + diphosphate = 5-phospho-alpha-D-ribose 1-diphosphate + L-glutamine + H2O [RHEA:14905]

Sub-pathway: N(2)-formyl-N(1)-(5-phospho-D-ribosyl)glycinamide from N(1)-(5-phospho-D-ribosyl)glycinamide (10-formyl THF route)
Step 1 of 1: phosphoribosylglycinamide formyltransferase 1 (EC 2.1.2.2). Genes: purN (SPy_0028, Q9A1Y9)
  N(1)-(5-phospho-beta-D-ribosyl)glycinamide + (6R)-10-formyltetrahydrofolate = N(2)-formyl-N(1)-(5-phospho-beta-D-ribosyl)glycinamide + (6S)-5,6,7,8-tetrahydrofolate + H(+) [RHEA:15053]
